Organism: Mus musculus (translated from human by orthology)

Regulation collected from pathway and interaction resources:
1. Tp53 (Cellular tumor antigen p53) acts on [this gene product] [BioGRID, HINT, HPRD, IntAct, Lit-BM-17, RLIMS-P, SPIKE; PMID 11925430, 22110707, 11740489, 15896780, 16212962, 17349959, 21057547, 25961923, 34133717, 11780126, 11875057, 25313037, 27901482, 16713569]
2. Siah1a (E3 ubiquitin-protein ligase SIAH1A) inhibits [this gene product] [ACSN, BioGRID, HINT, Lit-BM-17, SIGNOR, SPIKE; PMID 19607803, 19788416, 20682032, 21466614, 9403064, 23503458, 18536714, 19043406, 19250734, 33591310]
3. [this gene product] ([this gene product]) activates [this gene product] [HINT, HPRD, PhosphoSite, SIGNOR, iPTMnet; PMID 16917507, 17349959, 22658722, 33591310, 14667819, 31519758, 24145406]
4. Sumo1 (Small ubiquitin-related modifier 1) inhibits [this gene product] [HINT, HPRD, LMPID, Lit-BM-17, SPIKE, Wang; PMID 14609633, 15896780, 15958389, 21145359, 10535925, 12565818, 21192925]
5. Siah2 (E3 ubiquitin-protein ligase SIAH2) inhibits [this gene product] [ACSN, SPIKE; PMID 19607803, 19788416, 20682032, 21466614, 9403064]
6. Abl1 (Tyrosine-protein kinase ABL1) activates [this gene product] [PhosphoSite, REACH, SIGNOR, iPTMnet; PMID 25944899, 26546517]
7. Atm (Serine-protein kinase ATM) activates (majority of sources) or inhibits [this gene product] [SPIKE; PMID 17332358, 19788416]
8. Casp6 (Caspase-6) activates [this gene product] [SPIKE; PMID 16601678, 19788416]
9. Map3k7 (Mitogen-activated protein kinase kinase kinase 7) activates [this gene product] [CancerCellMap, Cui2007, HINT, HPRD, PhosphoSite, SPIKE, Wang; PMID 15082531, 23565059]
10. Prkaa2 (5'-AMP-activated protein kinase catalytic subunit alpha-2) inhibits [this gene product] [PhosphoSite, REACH, SIGNOR; PMID 28060750, 23871434]
11. Wsb1 (WD repeat and SOCS box-containing protein 1) inhibits [this gene product] [Lit-BM-17, SIGNOR, SPIKE; PMID 18093972, 19788416]
12. Fbxo3 (F-box only protein 3) inhibits [this gene product] [SIGNOR; PMID 18809579]
13. Hmga1 (High mobility group protein HMG-I/HMG-Y) activates [this gene product] [HPRD, Wang; PMID 11593421]
14. Nlk (Serine/threonine-protein kinase NLK) acts on [this gene product] [CancerCellMap, HPRD, Lit-BM-17, PhosphoPoint; PMID 15082531]
15. Prkaa1 (5'-AMP-activated protein kinase catalytic subunit alpha-1) activates [this gene product] [PhosphoSite, SIGNOR; PMID 23871434]
16. Src (Proto-oncogene tyrosine-protein kinase Src) activates [this gene product] [Cui2007, PhosphoSite, SIGNOR, Wang, iPTMnet; PMID 24196445]
17. Tp53 (Cellular tumor antigen p53) induces transcription of [this gene product] [ExTRI, RegNetwork, TRED, TRRUST, DoRothEA confidence A; PMID 11532197, 11740489, 11925430, 16343438, 17658469, 18336191, 18483253, 18809579, 19642869, 19828042, 21248071]
18. Esr1 (Estrogen receptor) regulates transcription of [this gene product] [HTRIdb, PAZAR, ReMap, DoRothEA confidence B; PMID 18414489]
19. Foxp3 (Forkhead box protein P3) regulates transcription of [this gene product] [HTRIdb; PMID 20554955]
20. Transcription factors without a cited paper, each regulates transcription of [this gene product]: Tp73 [ReMap, RegNetwork, TRED, DoRothEA confidence B]
21. Phosphorylation at Thr119 by Prkaa2 [PhosphoSite, REACH, SIGNOR; PMID 28060750, 23871434]; Prkaa1 [PhosphoSite, SIGNOR; PMID 23871434]; Prkag2 [SIGNOR; PMID 23871434]; Prkag1 [SIGNOR; PMID 23871434]; Prkag3 [SIGNOR; PMID 23871434]; Prkab1 [SIGNOR; PMID 23871434]; Prkab2 [SIGNOR; PMID 23871434]
22. Phosphorylation at Ser121 by Prkaa1 [PhosphoSite, SIGNOR; PMID 23871434]; Prkaa2 [PhosphoSite, SIGNOR; PMID 23871434]; Prkag2 [PhosphoSite, SIGNOR; PMID 23871434]; Prkag1 [PhosphoSite, SIGNOR; PMID 23871434]; Prkag3 [PhosphoSite, SIGNOR; PMID 23871434]; Prkab1 [PhosphoSite, SIGNOR; PMID 23871434]; Prkab2 [PhosphoSite, SIGNOR; PMID 23871434]
23. Phosphorylation at Tyr361 by [this gene product] [PhosphoSite, RLIMS-P; PMID 29277937]; Src [PhosphoSite]; Map3k7 [PhosphoSite]
24. Phosphorylation at Ser364 by [this gene product] [PhosphoSite]
25. Phosphorylation at Tyr367 by Abl1 [PhosphoSite, SIGNOR; PMID 25944899]
26. Phosphorylation at Ser668 by [this gene product] [PhosphoSite]
27. Phosphorylation at Ser827 by [this gene product] [PhosphoSite]
28. Phosphorylation at Thr838 by [this gene product] [PhosphoSite]
29. Phosphorylation at Ser848 by [this gene product] [PhosphoSite]
30. Phosphorylation at Thr880 by [this gene product] [PhosphoSite, SIGNOR; PMID 24145406]
31. Phosphorylation at Ser882 by [this gene product] [PhosphoSite, SIGNOR; PMID 24145406]
32. Phosphorylation at Ser924 by [this gene product] [PhosphoSite]
33. Phosphorylation at Ser934 by [this gene product] [PhosphoSite]
34. Phosphorylation at Thr1114 by Prkaa1 [PhosphoSite, SIGNOR; PMID 23871434]; Prkaa2 [PhosphoSite]
35. Binding partners, no direction known: Dcaf7 [HINT, IntAct, Lit-BM-17; PMID 20940704, 33961781, 27307198]; Itgb4 [Cui2007, Wang]; Pias2 [Cui2007, Wang]

Target: Hipk2
Identifier: Q9QZR5
Protein name: Homeodomain-interacting protein kinase 2